Organism: Oryzias latipes. Proteins placed by automatic annotation (unreviewed entries).

Sub-pathway: creatine from L-arginine and glycine
Step 1 of 2: glycine amidinotransferase (EC 2.1.4.1). Genes: gatm (H2LDP0)
  L-arginine + glycine = guanidinoacetate + L-ornithine [RHEA:13201]
Step 2 of 2: guanidinoacetate N-methyltransferase (EC 2.1.1.2). Genes: gamt (H2LW55)
  guanidinoacetate + S-adenosyl-L-methionine = creatine + S-adenosyl-L-homocysteine + H(+) [RHEA:10656]

Pathway: creatine biosynthesis (amine and polyamine biosynthesis) in Oryzias latipes.
